Trehalose biosynthesis in Natronosporangium hydrolyticum

Class: Glycan biosynthesis. Proteins placed by automatic annotation (unreviewed entries).

Member: trehalose-phosphatase (EC 3.1.3.12). Genes: otsB (JQS43_19175, A0A895YE50)
  alpha,alpha-trehalose 6-phosphate + H2O = alpha,alpha-trehalose + phosphate [RHEA:23420]
